A KEGG organism pathway
Organism: Brevundimonas pondensis (Prokaryotes > Bacteria > Alphaproteobacteria > Brevundimonas)
The steps and any description are KEGG's general ones. This genome's genes are matched to them by orthology.

## Reactions
L-Selenocysteine => L-Alanine + Hydrogen selenide. L-Selenocysteine + Reduced acceptor <=> Hydrogen selenide + L-Alanine + Acceptor (R03599, EC 4.4.1.16). Catalysed by cysteine desulfurase / selenocysteine lyase: IFE19_08730.
Selenate => Adenylyl selenate. ATP + Selenate <=> Diphosphate + Adenylyl selenate (R04929, EC 2.7.7.4). Catalysed by bifunctional enzyme CysN/CysC: cysC (IFE19_08595); sulfate adenylyltransferase subunit 2: cysD (IFE19_08600).
Se-Methyl-L-selenocysteine => Methaneselenol. Se-Methyl-L-selenocysteine + H2O <=> Pyruvate + Ammonia + Methaneselenol (R09366, EC 4.4.1.1). Catalysed by cystathionine gamma-lyase: IFE19_06385.
L-Selenocysteine => L-Selenocystathionine. O-Phosphorylhomoserine + L-Selenocysteine <=> L-Selenocystathionine + Orthophosphate (R04944, EC 2.5.1.48). Catalysed by cystathionine gamma-synthase: metB (IFE19_12980).
L-Selenocystathionine => Selenohomocysteine. L-Selenocystathionine + H2O <=> Selenohomocysteine + Ammonia + Pyruvate (R04941, EC 4.4.1.13). Catalysed by cysteine-S-conjugate beta-lyase: metC (IFE19_08045).
Selenohomocysteine => L-Selenomethionine. Selenohomocysteine + 5-Methyltetrahydropteroyltri-L-glutamate <=> L-Selenomethionine + Tetrahydropteroyltri-L-glutamate (R09365, EC 2.1.1.13, 2.1.1.14). Catalysed by 5-methyltetrahydrofolate--homocysteine methyltransferase: IFE19_10550, metH (IFE19_10560); 5-methyltetrahydropteroyltriglutamate--homocysteine methyltransferase: metE (IFE19_04640).
L-Selenomethionine => Methaneselenol. L-Selenomethionine + H2O <=> Methaneselenol + Ammonia + 2-Oxobutanoate (R04770, EC 4.4.1.1, 4.4.1.11). Catalysed by cystathionine gamma-lyase: IFE19_06385; methionine-gamma-lyase: IFE19_17395.
L-Selenomethionine => Selenomethionyl-tRNA(Met). ATP + L-Selenomethionine + tRNA(Met) <=> AMP + Diphosphate + Selenomethionyl-tRNA(Met) (R04773, EC 6.1.1.10). Catalysed by methionyl-tRNA synthetase: IFE19_05710.
L-Selenocysteine => L-Selenocystathionine. O-Succinyl-L-homoserine + L-Selenocysteine <=> L-Selenocystathionine + Succinate (R04946, EC 2.5.1.48). Catalysed by cystathionine gamma-synthase: metB.
Selenite => Hydrogen selenide. Hydrogen selenide + 3 NADP+ + 3 H2O <=> Selenite + 3 NADPH + 5 H+ (R03596, EC 1.8.1.9). Catalysed by thioredoxin reductase (NADPH): IFE19_09660, trxB (IFE19_13800).
Methylselenic acid => Methaneselenol. 2 NADPH + 2 H+ + Methylselenic acid <=> 2 NADP+ + 2 H2O + Methaneselenol (R09372, EC 1.8.1.9). Catalysed by thioredoxin reductase (NADPH): IFE19_09660, trxB.

This pathway is Selenocompound metabolism - Brevundimonas pondensis.
KEGG pathway bpon00450
Class: Metabolism > Metabolism of other amino acids
